Organism: Kalanchoe marnieriana
Source: PlantRegMap (part 2 of 3)
Method: promoter scan with the factor's binding motif, no further support

Genes with the motif in their promoter, continued:
Kalax.0007s0174, Kalax.0145s0043, Kalax.0357s0006, Kalax.1063s0003, Kalax.0490s0013, Kalax.0240s0021, Kalax.0094s0052, Kalax.1147s0008, Kalax.0723s0008, Kalax.0906s0002, Kalax.0234s0055, Kalax.0387s0049, Kalax.0041s0015, Kalax.0555s0011, Kalax.0078s0043, Kalax.0026s0027, Kalax.0565s0030, Kalax.0399s0021, Kalax.1101s0011, Kalax.1005s0006, Kalax.0269s0046, Kalax.1617s0001, Kalax.0568s0014, Kalax.0025s0008, Kalax.0324s0017,
Kalax.0209s0040, Kalax.0110s0055, Kalax.0105s0048, Kalax.0482s0010, Kalax.0018s0097, Kalax.0185s0003, Kalax.0005s0123, Kalax.0370s0010, Kalax.0402s0009, Kalax.0294s0025, Kalax.0466s0014, Kalax.0010s0108, Kalax.0163s0005, Kalax.0544s0031, Kalax.0059s0075, Kalax.0201s0054, Kalax.0186s0006, Kalax.0879s0003, Kalax.0094s0009, Kalax.0311s0039, Kalax.0015s0127, Kalax.0068s0007, Kalax.0173s0059, Kalax.0034s0163, Kalax.0421s0013,
Kalax.0257s0017, Kalax.0044s0125, Kalax.0670s0024, Kalax.0131s0064, Kalax.1294s0005, Kalax.0332s0016, Kalax.0040s0082, Kalax.1014s0001, Kalax.0843s0004, Kalax.0411s0034, Kalax.0284s0013, Kalax.0810s0009, Kalax.0074s0007, Kalax.0049s0138, Kalax.0169s0034, Kalax.0014s0190, Kalax.0006s0004, Kalax.0072s0048, Kalax.0041s0083, Kalax.1031s0016, Kalax.0737s0007, Kalax.0109s0062, Kalax.1149s0002, Kalax.1111s0003, Kalax.0113s0043,
Kalax.0281s0007, Kalax.0451s0046, Kalax.0152s0018, Kalax.0274s0021, Kalax.0083s0030, Kalax.0046s0025, Kalax.0088s0073, Kalax.0309s0039, Kalax.0033s0089, Kalax.0490s0016, Kalax.0189s0011, Kalax.0030s0113, Kalax.0026s0005, Kalax.0056s0117, Kalax.0004s0033, Kalax.0395s0009, Kalax.0946s0011, Kalax.0304s0045, Kalax.0348s0038, Kalax.0119s0041, Kalax.0693s0012, Kalax.0396s0045, Kalax.0143s0036, Kalax.0045s0045, Kalax.0516s0024,
Kalax.1414s0002, Kalax.0045s0013, Kalax.0783s0016, Kalax.0682s0013, Kalax.0075s0044, Kalax.0020s0095, Kalax.0219s0012, Kalax.0535s0030, Kalax.1297s0006, Kalax.0204s0024, Kalax.0083s0053, Kalax.0617s0001, Kalax.0118s0009, Kalax.0140s0096, Kalax.0263s0036, Kalax.0704s0016, Kalax.0051s0087, Kalax.0416s0028, Kalax.0680s0001, Kalax.0233s0035, Kalax.0490s0007, Kalax.0063s0142, Kalax.0115s0012, Kalax.1182s0013, Kalax.0069s0057,
Kalax.0050s0110, Kalax.0175s0038, Kalax.0018s0152, Kalax.0031s0043, Kalax.0173s0013, Kalax.0187s0017, Kalax.0181s0032, Kalax.0530s0007, Kalax.0007s0073, Kalax.0556s0021, Kalax.0449s0003, Kalax.0017s0174, Kalax.0249s0051, Kalax.0039s0018, Kalax.0010s0200, Kalax.0058s0029, Kalax.0727s0012, Kalax.0006s0019, Kalax.0140s0069, Kalax.0102s0037, Kalax.0003s0293, Kalax.0003s0250, Kalax.0722s0015, Kalax.0817s0005, Kalax.0005s0263,
Kalax.0634s0017, Kalax.0055s0050, Kalax.0019s0131, Kalax.0165s0006, Kalax.0479s0025, Kalax.0017s0108, Kalax.0492s0001, Kalax.0313s0038, Kalax.0166s0032, Kalax.0156s0068, Kalax.0305s0013, Kalax.0409s0010, Kalax.0377s0019, Kalax.0236s0035, Kalax.0106s0017, Kalax.0145s0021, Kalax.0743s0002, Kalax.0095s0061, Kalax.0579s0009, Kalax.0026s0154, Kalax.0177s0050, Kalax.0691s0009, Kalax.0557s0008, Kalax.0179s0007, Kalax.0033s0117,
Kalax.0361s0016, Kalax.0439s0008, Kalax.0549s0017, Kalax.0735s0018, Kalax.0823s0010, Kalax.0022s0004, Kalax.0699s0002, Kalax.0015s0169, Kalax.0037s0041, Kalax.0693s0014, Kalax.1083s0008, Kalax.0004s0217, Kalax.0913s0009, Kalax.0105s0033, Kalax.0463s0029, Kalax.1404s0001, Kalax.0434s0001, Kalax.0377s0036, Kalax.0028s0005, Kalax.0362s0016, Kalax.0571s0013, Kalax.0023s0112, Kalax.0385s0005, Kalax.0282s0013, Kalax.0175s0034,
Kalax.1493s0003, Kalax.1123s0007, Kalax.0260s0002, Kalax.0834s0005, Kalax.0003s0157, Kalax.0220s0029, Kalax.0255s0018, Kalax.0079s0070, Kalax.0062s0047, Kalax.0229s0027, Kalax.1141s0002, Kalax.0033s0064, Kalax.0482s0011, Kalax.0526s0013, Kalax.0008s0216, Kalax.0496s0011, Kalax.0352s0057, Kalax.0086s0023, Kalax.0040s0045, Kalax.0865s0012, Kalax.0003s0043, Kalax.0105s0060, Kalax.0146s0088, Kalax.0040s0008, Kalax.0089s0073,
Kalax.0164s0002, Kalax.0454s0012, Kalax.0616s0018, Kalax.0530s0031, Kalax.0959s0012, Kalax.0032s0082, Kalax.0019s0088, Kalax.0082s0034, Kalax.1210s0004, Kalax.0208s0043, Kalax.0027s0101, Kalax.0891s0003, Kalax.0310s0021, Kalax.0307s0032, Kalax.0011s0094, Kalax.0136s0070, Kalax.1179s0011, Kalax.0105s0074, Kalax.1397s0002, Kalax.0100s0047, Kalax.0884s0014, Kalax.0067s0082, Kalax.1616s0001, Kalax.0356s0017, Kalax.0178s0085,
Kalax.0899s0003, Kalax.0001s0126, Kalax.0220s0043, Kalax.0445s0035, Kalax.0688s0005, Kalax.0358s0033, Kalax.0032s0036, Kalax.0235s0024, Kalax.0238s0003, Kalax.0478s0010, Kalax.0271s0030, Kalax.0091s0115, Kalax.0130s0093, Kalax.1471s0002, Kalax.0024s0066, Kalax.0091s0077, Kalax.0754s0012, Kalax.0940s0016, Kalax.0022s0047, Kalax.0070s0071, Kalax.0100s0084, Kalax.0005s0019, Kalax.0225s0062, Kalax.0067s0030, Kalax.1278s0003,
Kalax.0100s0042, Kalax.0004s0066, Kalax.0147s0065, Kalax.0065s0102, Kalax.0093s0042, Kalax.0043s0082, Kalax.0163s0011, Kalax.0153s0003, Kalax.0055s0098, Kalax.0366s0002, Kalax.0690s0011, Kalax.0468s0036, Kalax.0210s0073, Kalax.0430s0033, Kalax.0471s0011, Kalax.0681s0005, Kalax.0010s0002, Kalax.0143s0039, Kalax.0193s0019, Kalax.0442s0028, Kalax.0003s0006, Kalax.0013s0193, Kalax.0004s0104, Kalax.0264s0029, Kalax.0135s0022,
Kalax.0363s0031, Kalax.0036s0125, Kalax.1150s0004, Kalax.0038s0120, Kalax.0022s0095, Kalax.0018s0055, Kalax.0556s0005, Kalax.0090s0076, Kalax.0061s0092, Kalax.0036s0152, Kalax.0725s0011, Kalax.0251s0019, Kalax.0463s0001, Kalax.0020s0145, Kalax.0027s0016, Kalax.0106s0047, Kalax.0868s0016, Kalax.0044s0028, Kalax.0165s0018, Kalax.0392s0029, Kalax.0015s0176, Kalax.0387s0015, Kalax.0130s0043, Kalax.0674s0003, Kalax.0048s0109,
Kalax.0197s0045, Kalax.0326s0015, Kalax.0001s0197, Kalax.0021s0049, Kalax.0752s0012, Kalax.0866s0005, Kalax.0028s0121, Kalax.0773s0030, Kalax.0049s0085, Kalax.0213s0039, Kalax.0001s0151, Kalax.0377s0055, Kalax.0035s0137, Kalax.0039s0172, Kalax.0451s0038, Kalax.0279s0036, Kalax.0680s0014, Kalax.0397s0025, Kalax.0465s0011, Kalax.1772s0002, Kalax.0060s0046, Kalax.0001s0219, Kalax.0903s0007, Kalax.0157s0054, Kalax.0005s0246,
Kalax.0103s0057, Kalax.0018s0012, Kalax.0020s0010, Kalax.0372s0012, Kalax.0632s0007, Kalax.0701s0014, Kalax.0062s0055, Kalax.0032s0131, Kalax.0191s0032, Kalax.0020s0111, Kalax.0209s0023, Kalax.0033s0121, Kalax.0377s0017, Kalax.0077s0031, Kalax.0028s0094, Kalax.0292s0021, Kalax.0487s0007, Kalax.0017s0196, Kalax.0103s0088, Kalax.0499s0010, Kalax.0759s0014, Kalax.0033s0014, Kalax.0378s0016, Kalax.0366s0027, Kalax.0764s0011,
Kalax.1143s0005, Kalax.0555s0003, Kalax.0049s0139, Kalax.0353s0007, Kalax.0440s0011, Kalax.0605s0026, Kalax.0491s0021, Kalax.0430s0029, Kalax.0005s0260, Kalax.0225s0069, Kalax.0062s0062, Kalax.0319s0056, Kalax.0776s0014, Kalax.0250s0006, Kalax.0896s0002, Kalax.0040s0076, Kalax.0404s0009, Kalax.0203s0007, Kalax.0035s0007, Kalax.1812s0001, Kalax.0065s0100, Kalax.0004s0121, Kalax.0053s0101, Kalax.0116s0007, Kalax.0087s0040,
Kalax.0865s0011, Kalax.0559s0002, Kalax.0164s0074, Kalax.0246s0007, Kalax.0025s0010, Kalax.0251s0004, Kalax.0743s0011, Kalax.0909s0003, Kalax.0149s0061, Kalax.0173s0042, Kalax.0164s0073, Kalax.0016s0133, Kalax.0021s0106, Kalax.0423s0032, Kalax.0094s0059, Kalax.0074s0063, Kalax.0160s0058, Kalax.0390s0016, Kalax.0462s0003, Kalax.0118s0086, Kalax.0277s0050, Kalax.0015s0192, Kalax.0791s0008, Kalax.0453s0031, Kalax.0164s0084,
Kalax.0722s0017, Kalax.0783s0021, Kalax.0194s0022, Kalax.1043s0016, Kalax.0345s0004, Kalax.0573s0011, Kalax.0001s0085, Kalax.0008s0138, Kalax.1397s0006, Kalax.1104s0001, Kalax.0529s0027, Kalax.0054s0106, Kalax.0828s0005, Kalax.1005s0009, Kalax.2178s0001, Kalax.0012s0183, Kalax.0074s0046, Kalax.0543s0017, Kalax.0323s0007, Kalax.0022s0003, Kalax.0829s0005, Kalax.0408s0038, Kalax.0007s0024, Kalax.0125s0002, Kalax.0097s0084,
Kalax.0002s0260, Kalax.0235s0027, Kalax.0216s0033, Kalax.0013s0062, Kalax.0124s0036, Kalax.0644s0002, Kalax.0201s0050, Kalax.0096s0054, Kalax.0542s0004, Kalax.0021s0056, Kalax.0032s0140, Kalax.0041s0010, Kalax.0787s0016, Kalax.0503s0002, Kalax.0591s0007, Kalax.0084s0077, Kalax.0585s0009, Kalax.0143s0053, Kalax.0433s0026, Kalax.1001s0008, Kalax.0015s0143, Kalax.1048s0007, Kalax.0236s0045, Kalax.0430s0022, Kalax.0434s0027,
Kalax.0258s0053, Kalax.0354s0024, Kalax.0079s0016, Kalax.0040s0032, Kalax.0327s0012, Kalax.0001s0063, Kalax.0149s0018, Kalax.0408s0001, Kalax.0214s0010, Kalax.0388s0029, Kalax.0061s0155, Kalax.0387s0045, Kalax.0314s0036, Kalax.0347s0051, Kalax.0022s0191, Kalax.0136s0098, Kalax.0177s0026, Kalax.0021s0027, Kalax.0796s0002, Kalax.0183s0016, Kalax.0093s0087, Kalax.0100s0024, Kalax.1153s0014, Kalax.0316s0008, Kalax.0058s0018,
Kalax.1648s0001, Kalax.0374s0018, Kalax.0132s0082, Kalax.0328s0047, Kalax.0444s0012, Kalax.0233s0015, Kalax.0690s0007, Kalax.0178s0077, Kalax.0261s0017, Kalax.0010s0155, Kalax.0067s0029, Kalax.0098s0011, Kalax.0016s0148, Kalax.0199s0020, Kalax.0821s0003, Kalax.0200s0013, Kalax.0230s0031, Kalax.0839s0003, Kalax.0549s0032, Kalax.0163s0022, Kalax.0060s0075, Kalax.0204s0025, Kalax.0920s0002, Kalax.0459s0022, Kalax.1229s0006,
Kalax.0044s0060, Kalax.0036s0134, Kalax.0116s0018, Kalax.0057s0010, Kalax.0164s0009, Kalax.0053s0120, Kalax.0131s0023, Kalax.0300s0042, Kalax.0828s0015, Kalax.0586s0031, Kalax.0015s0171, Kalax.1289s0004, Kalax.0858s0005, Kalax.0126s0073, Kalax.0014s0148, Kalax.0012s0062, Kalax.0078s0017, Kalax.0135s0037, Kalax.0629s0010, Kalax.0415s0021, Kalax.0007s0215, Kalax.0218s0042, Kalax.0052s0069, Kalax.0124s0032, Kalax.0217s0008,
Kalax.0010s0166, Kalax.0383s0037, Kalax.0192s0049, Kalax.1155s0008, Kalax.0787s0011, Kalax.1026s0004, Kalax.0483s0013, Kalax.0904s0015, Kalax.0200s0039, Kalax.1049s0006, Kalax.0868s0020, Kalax.0457s0040, Kalax.0053s0100, Kalax.0217s0003, Kalax.0068s0016, Kalax.0958s0007, Kalax.0559s0006, Kalax.0055s0110, Kalax.0079s0025, Kalax.0106s0055, Kalax.0333s0029, Kalax.0090s0035, Kalax.0059s0069, Kalax.0003s0175, Kalax.0146s0005,
Kalax.0005s0212, Kalax.0262s0033, Kalax.0016s0225, Kalax.0019s0026, Kalax.0097s0029, Kalax.0236s0012, Kalax.0847s0024, Kalax.1105s0010, Kalax.0193s0043, Kalax.0067s0080, Kalax.0259s0024, Kalax.0041s0133, Kalax.0184s0035, Kalax.0003s0040, Kalax.0534s0003, Kalax.0010s0267, Kalax.0593s0017, Kalax.0630s0005, Kalax.0014s0043, Kalax.0243s0043, Kalax.0804s0005, Kalax.0133s0069, Kalax.0256s0052, Kalax.0078s0063, Kalax.0316s0030,
Kalax.0600s0023, Kalax.1017s0008, Kalax.0157s0002, Kalax.0020s0183, Kalax.0600s0011, Kalax.0783s0018, Kalax.0036s0151, Kalax.0500s0006, Kalax.0210s0048, Kalax.0438s0008, Kalax.0604s0007, Kalax.0039s0165, Kalax.0313s0001, Kalax.0439s0005, Kalax.0053s0011, Kalax.0033s0051, Kalax.0221s0008, Kalax.0014s0184, Kalax.0894s0004, Kalax.0095s0019, Kalax.1109s0012, Kalax.0111s0060, Kalax.0853s0002, Kalax.0009s0136, Kalax.0118s0016,
Kalax.0229s0031, Kalax.0186s0045, Kalax.0329s0003, Kalax.0003s0041, Kalax.0236s0049, Kalax.1677s0002, Kalax.1188s0004, Kalax.0002s0092, Kalax.0127s0043, Kalax.0029s0031, Kalax.0047s0064, Kalax.0084s0006, Kalax.0352s0015, Kalax.0302s0006, Kalax.0578s0015, Kalax.0905s0008, Kalax.0365s0017, Kalax.0018s0078, Kalax.0050s0052, Kalax.0096s0059, Kalax.0013s0032, Kalax.0068s0101, Kalax.0278s0046, Kalax.0022s0160, Kalax.0677s0017,
Kalax.0875s0001, Kalax.0820s0015, Kalax.0002s0157, Kalax.0130s0091, Kalax.0372s0008, Kalax.0112s0046, Kalax.1531s0002, Kalax.1344s0003, Kalax.0507s0011, Kalax.0423s0013, Kalax.0752s0026, Kalax.0114s0117, Kalax.0513s0001, Kalax.0247s0034, Kalax.0032s0055, Kalax.0670s0029, Kalax.0567s0027, Kalax.0006s0260, Kalax.0144s0013, Kalax.0035s0095, Kalax.0005s0098, Kalax.0398s0018, Kalax.0755s0011, Kalax.0618s0024, Kalax.0117s0024,
Kalax.0489s0021, Kalax.1266s0002, Kalax.0543s0005, Kalax.0135s0004, Kalax.0198s0035, Kalax.0747s0014, Kalax.0020s0015, Kalax.0007s0019, Kalax.0683s0018, Kalax.0038s0019, Kalax.0108s0063, Kalax.0441s0042, Kalax.0333s0035, Kalax.0276s0015, Kalax.0050s0043, Kalax.0078s0018, Kalax.0800s0007, Kalax.0002s0195, Kalax.0175s0021, Kalax.1366s0001, Kalax.1082s0010, Kalax.0512s0015, Kalax.1434s0008, Kalax.0238s0030, Kalax.0012s0213,
Kalax.0018s0005, Kalax.0071s0057, Kalax.0177s0051, Kalax.0143s0051, Kalax.0250s0043, Kalax.0435s0030, Kalax.0218s0008, Kalax.0105s0086, Kalax.0018s0052, Kalax.0492s0006, Kalax.0239s0010, Kalax.0687s0005, Kalax.0088s0031, Kalax.1297s0007, Kalax.0584s0024, Kalax.0171s0041, Kalax.0781s0004, Kalax.0486s0015, Kalax.0284s0014, Kalax.0660s0023, Kalax.1719s0002, Kalax.0160s0043, Kalax.1317s0005, Kalax.0318s0004, Kalax.0062s0060,
Kalax.0623s0015, Kalax.0017s0022, Kalax.0007s0158, Kalax.0004s0077, Kalax.0130s0063, Kalax.0525s0008, Kalax.0405s0017, Kalax.0211s0017, Kalax.0857s0015, Kalax.0161s0040, Kalax.0566s0012, Kalax.0497s0003, Kalax.0058s0086, Kalax.0024s0164, Kalax.0285s0044, Kalax.0029s0088, Kalax.0032s0106, Kalax.0400s0025, Kalax.0691s0015, Kalax.0104s0058, Kalax.0994s0001, Kalax.0818s0013, Kalax.0164s0019, Kalax.0008s0117, Kalax.0235s0004,
Kalax.0467s0005, Kalax.0391s0013, Kalax.0608s0036, Kalax.0181s0056, Kalax.1005s0011, Kalax.0077s0067, Kalax.0014s0019, Kalax.0049s0031, Kalax.0093s0062, Kalax.0604s0006, Kalax.0289s0050, Kalax.0414s0027, Kalax.0691s0005, Kalax.0170s0051, Kalax.0454s0006, Kalax.0214s0032, Kalax.0237s0038, Kalax.0177s0027, Kalax.0185s0005, Kalax.0451s0032, Kalax.0596s0006, Kalax.0137s0050, Kalax.0408s0009, Kalax.0735s0016, Kalax.0417s0011,
Kalax.0334s0045, Kalax.0394s0003, Kalax.0222s0029, Kalax.0862s0018, Kalax.0051s0017, Kalax.0289s0041, Kalax.0640s0009, Kalax.0335s0009, Kalax.0036s0016, Kalax.0148s0029, Kalax.0039s0060, Kalax.0073s0062, Kalax.1008s0014, Kalax.0451s0052, Kalax.0360s0027, Kalax.0368s0014, Kalax.0035s0130, Kalax.0253s0020, Kalax.0001s0153, Kalax.0167s0069, Kalax.0174s0049, Kalax.0776s0023, Kalax.0531s0022, Kalax.0083s0040, Kalax.0026s0017,
Kalax.0052s0013, Kalax.0420s0001, Kalax.0001s0244, Kalax.1291s0007, Kalax.0010s0127, Kalax.0896s0007, Kalax.0769s0007, Kalax.0140s0021, Kalax.0206s0034, Kalax.0187s0041, Kalax.0392s0026, Kalax.0116s0031, Kalax.0047s0078, Kalax.0828s0021, Kalax.0344s0004, Kalax.0638s0014, Kalax.1042s0004, Kalax.0914s0002, Kalax.0006s0220, Kalax.0132s0073, Kalax.0801s0010, Kalax.0020s0073, Kalax.0636s0012, Kalax.0930s0005, Kalax.0345s0005,
Kalax.0390s0006, Kalax.0002s0317, Kalax.0455s0007, Kalax.0140s0072, Kalax.0059s0056, Kalax.0169s0045, Kalax.0180s0031, Kalax.0797s0001, Kalax.0023s0079, Kalax.1465s0001, Kalax.0719s0002, Kalax.0407s0017, Kalax.0483s0020, Kalax.0115s0097, Kalax.0162s0085, Kalax.0190s0061, Kalax.0267s0005, Kalax.0773s0018, Kalax.0116s0056, Kalax.0263s0049, Kalax.0200s0026, Kalax.0983s0015, Kalax.0278s0013, Kalax.1603s0003, Kalax.0181s0064,
Kalax.0667s0009, Kalax.0118s0025, Kalax.0658s0026, Kalax.0067s0119, Kalax.0130s0049, Kalax.1354s0002, Kalax.1433s0005, Kalax.0399s0027, Kalax.0041s0087, Kalax.0229s0009, Kalax.0551s0002, Kalax.0159s0050, Kalax.0107s0060, Kalax.0548s0002, Kalax.0008s0098, Kalax.0054s0069, Kalax.0502s0006, Kalax.0741s0022, Kalax.0573s0007, Kalax.0468s0018, Kalax.0503s0014, Kalax.0256s0017, Kalax.0005s0109, Kalax.0236s0003, Kalax.1370s0002,
Kalax.0235s0006, Kalax.0409s0021, Kalax.0227s0028, Kalax.0469s0004, Kalax.0386s0024, Kalax.1099s0006, Kalax.0105s0087, Kalax.0060s0069, Kalax.1002s0003, Kalax.0009s0285, Kalax.0287s0046, Kalax.0681s0004, Kalax.0559s0019, Kalax.0052s0133, Kalax.0490s0024, Kalax.0125s0056, Kalax.0216s0054, Kalax.0385s0014, Kalax.0949s0015, Kalax.0467s0004, Kalax.0653s0013, Kalax.0132s0035, Kalax.0023s0057, Kalax.0040s0018, Kalax.0203s0023,
Kalax.1200s0003, Kalax.0493s0047, Kalax.0165s0048, Kalax.0093s0046, Kalax.0016s0102, Kalax.0046s0041, Kalax.0029s0006, Kalax.0883s0008, Kalax.0177s0038, Kalax.0038s0036, Kalax.0936s0004, Kalax.0315s0015, Kalax.0252s0007, Kalax.0109s0097, Kalax.0025s0048, Kalax.0253s0001, Kalax.1025s0011, Kalax.0471s0023, Kalax.0458s0001, Kalax.0061s0096, Kalax.2362s0001, Kalax.1135s0007, Kalax.0017s0074, Kalax.0349s0023, Kalax.1211s0006,
Kalax.0512s0017, Kalax.0871s0002, Kalax.0046s0110, Kalax.0061s0112, Kalax.0249s0005, Kalax.0013s0113, Kalax.0514s0026, Kalax.0123s0020, Kalax.0030s0149, Kalax.1148s0003, Kalax.0172s0062, Kalax.1193s0010, Kalax.0235s0013, Kalax.1929s0001, Kalax.0469s0018, Kalax.2094s0001, Kalax.0113s0013, Kalax.0213s0013, Kalax.1041s0008, Kalax.0544s0047, Kalax.0280s0026, Kalax.0225s0046, Kalax.0102s0001, Kalax.0034s0185, Kalax.0891s0009,
Kalax.0125s0060, Kalax.0030s0020, Kalax.1117s0003, Kalax.0617s0018, Kalax.0249s0016, Kalax.0447s0015, Kalax.0593s0013, Kalax.0103s0031, Kalax.0016s0033, Kalax.0102s0091, Kalax.0180s0013, Kalax.0274s0035, Kalax.1262s0002, Kalax.0250s0038, Kalax.0136s0036, Kalax.0056s0055, Kalax.0870s0013, Kalax.0076s0005, Kalax.0187s0005, Kalax.0172s0037, Kalax.1389s0006, Kalax.0004s0275, Kalax.0290s0048, Kalax.0186s0051, Kalax.0197s0016,
Kalax.0103s0064, Kalax.0122s0041, Kalax.0163s0047, Kalax.0712s0013, Kalax.0543s0019, Kalax.1484s0001, Kalax.0039s0158, Kalax.1493s0009, Kalax.0117s0094, Kalax.0218s0025, Kalax.0394s0007, Kalax.0063s0032, Kalax.0140s0009, Kalax.0420s0028, Kalax.0175s0015, Kalax.0109s0016, Kalax.0172s0031, Kalax.0115s0016, Kalax.1031s0002, Kalax.1165s0003, Kalax.0215s0033, Kalax.0321s0039, Kalax.0128s0012, Kalax.0101s0024, Kalax.0109s0049,
Kalax.0873s0004, Kalax.0123s0030, Kalax.0255s0012, Kalax.0482s0001, Kalax.0399s0038, Kalax.0019s0001, Kalax.0539s0025, Kalax.0577s0014, Kalax.0005s0305, Kalax.0118s0015, Kalax.0254s0011, Kalax.0457s0012, Kalax.0087s0079, Kalax.0130s0020, Kalax.0061s0067, Kalax.0061s0144, Kalax.0101s0002, Kalax.0947s0011, Kalax.0507s0024, Kalax.1314s0004, Kalax.0254s0029, Kalax.0270s0047, Kalax.0155s0024, Kalax.0310s0007, Kalax.0322s0056,
Kalax.0988s0006, Kalax.0056s0099, Kalax.0715s0015, Kalax.0029s0024, Kalax.0129s0056, Kalax.0066s0046, Kalax.0110s0035, Kalax.0110s0083, Kalax.0851s0014, Kalax.0009s0282, Kalax.0387s0023, Kalax.0483s0014, Kalax.1688s0002, Kalax.0290s0005, Kalax.0258s0033, Kalax.0628s0017, Kalax.0100s0099, Kalax.0285s0045, Kalax.0134s0054, Kalax.0273s0049, Kalax.0137s0007, Kalax.0570s0011, Kalax.0155s0062, Kalax.0287s0017, Kalax.0964s0011,
Kalax.0327s0039, Kalax.0599s0009, Kalax.0193s0063, Kalax.0378s0008, Kalax.0178s0088, Kalax.0776s0016, Kalax.0296s0004, Kalax.1209s0008, Kalax.0115s0085, Kalax.1212s0005, Kalax.0944s0005, Kalax.0157s0033, Kalax.0182s0038, Kalax.1094s0007, Kalax.0312s0014, Kalax.1042s0005, Kalax.0656s0004, Kalax.0222s0055, Kalax.0032s0015, Kalax.0803s0010, Kalax.0032s0163, Kalax.1472s0003, Kalax.0050s0054, Kalax.0333s0014, Kalax.0043s0019,
Kalax.0172s0059, Kalax.0178s0050, Kalax.0435s0004, Kalax.0191s0031, Kalax.0180s0046, Kalax.1000s0006, Kalax.0835s0006, Kalax.0085s0040, Kalax.0685s0018, Kalax.0658s0009, Kalax.0396s0031, Kalax.0099s0043, Kalax.0675s0004, Kalax.0608s0031, Kalax.0047s0084, Kalax.0004s0270, Kalax.0679s0015, Kalax.0018s0129, Kalax.0011s0208, Kalax.0025s0051, Kalax.0670s0013, Kalax.0012s0152, Kalax.0090s0046, Kalax.0197s0012, Kalax.0081s0097,
Kalax.0935s0002, Kalax.0805s0021, Kalax.0124s0057, Kalax.0655s0010, Kalax.0064s0067, Kalax.0047s0111, Kalax.1255s0002, Kalax.0599s0010, Kalax.0357s0014, Kalax.0458s0004, Kalax.0724s0009, Kalax.0197s0005, Kalax.0211s0054, Kalax.0296s0031, Kalax.1040s0009, Kalax.0003s0003, Kalax.0036s0146, Kalax.0022s0172, Kalax.0114s0029, Kalax.0385s0008, Kalax.0510s0009, Kalax.0028s0127, Kalax.0031s0015, Kalax.0053s0040, Kalax.0183s0051,
Kalax.0070s0023, Kalax.0466s0002, Kalax.1218s0003, Kalax.0402s0003, Kalax.1416s0003, Kalax.0476s0037, Kalax.0004s0024, Kalax.0126s0045, Kalax.0009s0071, Kalax.0027s0002, Kalax.0319s0019, Kalax.0635s0001, Kalax.0079s0063, Kalax.0015s0085, Kalax.0635s0019, Kalax.0242s0013, Kalax.1040s0006, Kalax.0723s0003, Kalax.0407s0030, Kalax.0160s0014, Kalax.0002s0142, Kalax.0711s0006, Kalax.0554s0001, Kalax.0159s0015, Kalax.0858s0001,
Kalax.0103s0054, Kalax.1193s0008, Kalax.0205s0029, Kalax.0286s0031, Kalax.0738s0012, Kalax.0509s0001, Kalax.0010s0175, Kalax.2204s0001, Kalax.0148s0030, Kalax.0037s0042, Kalax.0042s0093, Kalax.0087s0050, Kalax.0277s0012, Kalax.0169s0023, Kalax.1658s0001, Kalax.0495s0017, Kalax.0023s0049, Kalax.0025s0116, Kalax.1184s0001, Kalax.0862s0010, Kalax.0106s0035, Kalax.0106s0071, Kalax.0140s0042, Kalax.0053s0068, Kalax.0299s0035,
Kalax.1124s0004, Kalax.0363s0039, Kalax.0124s0060, Kalax.0082s0051, Kalax.0371s0052, Kalax.0554s0025, Kalax.0605s0028, Kalax.0066s0015, Kalax.0573s0013, Kalax.0302s0036, Kalax.1101s0010, Kalax.0157s0046, Kalax.1306s0005, Kalax.0125s0051, Kalax.0327s0029, Kalax.1397s0007, Kalax.0747s0009, Kalax.0237s0048, Kalax.0475s0026, Kalax.0383s0020, Kalax.0039s0144, Kalax.0259s0010, Kalax.0002s0321, Kalax.0002s0333, Kalax.0110s0025,
Kalax.0167s0002, Kalax.0447s0023, Kalax.0210s0049, Kalax.1108s0003, Kalax.0365s0027, Kalax.1537s0002, Kalax.0638s0018, Kalax.0041s0109, Kalax.0015s0125, Kalax.0880s0004, Kalax.0422s0008, Kalax.1214s0002, Kalax.0828s0012, Kalax.0171s0027, Kalax.1069s0005, Kalax.0140s0064, Kalax.0091s0101, Kalax.0181s0039, Kalax.0058s0068, Kalax.0002s0303, Kalax.0170s0059, Kalax.0139s0084, Kalax.1304s0007, Kalax.0124s0026, Kalax.0055s0048,
Kalax.0003s0023, Kalax.0137s0018, Kalax.0116s0046, Kalax.0777s0003, Kalax.0135s0026, Kalax.0210s0018, Kalax.1911s0001, Kalax.0248s0054, Kalax.0361s0027, Kalax.0099s0011, Kalax.0421s0022, Kalax.0828s0004, Kalax.0119s0022, Kalax.0010s0170, Kalax.0296s0030, Kalax.0900s0010, Kalax.0673s0003, Kalax.0229s0068, Kalax.0026s0067, Kalax.0268s0012, Kalax.0096s0020, Kalax.0716s0002, Kalax.0011s0028, Kalax.0951s0001, Kalax.0304s0044,
Kalax.0026s0122, Kalax.0896s0011, Kalax.0878s0003, Kalax.0003s0264, Kalax.1342s0004, Kalax.1003s0002, Kalax.0456s0014, Kalax.0766s0007, Kalax.0905s0016, Kalax.1009s0003, Kalax.0152s0093, Kalax.0255s0025, Kalax.0012s0121, Kalax.0002s0284, Kalax.0091s0014, Kalax.0267s0044, Kalax.0079s0062, Kalax.0100s0013, Kalax.0991s0003, Kalax.0166s0016, Kalax.0329s0009, Kalax.1116s0008, Kalax.0564s0005, Kalax.0006s0283, Kalax.1127s0008,
Kalax.0594s0012, Kalax.0861s0005, Kalax.0615s0008, Kalax.0155s0059, Kalax.0114s0095, Kalax.0008s0108, Kalax.0742s0014, Kalax.0853s0006, Kalax.0605s0004, Kalax.0996s0010, Kalax.0567s0023, Kalax.0072s0025, Kalax.0002s0297, Kalax.0640s0002, Kalax.0894s0002, Kalax.0005s0245, Kalax.0551s0012, Kalax.0644s0008, Kalax.0039s0176, Kalax.0366s0008, Kalax.0080s0062, Kalax.0010s0217, Kalax.0496s0008, Kalax.0065s0030, Kalax.0172s0050,
Kalax.0125s0042, Kalax.0139s0051, Kalax.0360s0045, Kalax.0185s0046, Kalax.1090s0003, Kalax.0327s0040, Kalax.0210s0008, Kalax.0064s0002, Kalax.0110s0018, Kalax.0226s0052, Kalax.0408s0032, Kalax.0096s0053, Kalax.0266s0024, Kalax.0023s0176, Kalax.0136s0102, Kalax.0451s0049, Kalax.0254s0019, Kalax.0019s0143, Kalax.0067s0097, Kalax.0156s0003, Kalax.0114s0036, Kalax.0875s0014, Kalax.1429s0002, Kalax.0033s0058, Kalax.0565s0031,
Kalax.0462s0032, Kalax.0043s0127, Kalax.0221s0014, Kalax.0834s0010, Kalax.0267s0022, Kalax.0506s0006, Kalax.0293s0001, Kalax.0120s0001, Kalax.0015s0035, Kalax.0309s0015, Kalax.0007s0127, Kalax.0611s0013, Kalax.0418s0026, Kalax.0004s0143, Kalax.0058s0072, Kalax.0818s0005, Kalax.0134s0051, Kalax.0873s0022, Kalax.0254s0026, Kalax.0813s0013, Kalax.0016s0160, Kalax.0002s0141, Kalax.0655s0021, Kalax.0004s0072, Kalax.0269s0048,
Kalax.0038s0083, Kalax.0029s0145, Kalax.0005s0038, Kalax.0491s0023, Kalax.0021s0080, Kalax.0334s0006, Kalax.0321s0007, Kalax.0420s0047, Kalax.0387s0004, Kalax.0091s0066, Kalax.0034s0054, Kalax.1153s0013, Kalax.0587s0015, Kalax.0057s0038, Kalax.0752s0028, Kalax.0092s0103, Kalax.0187s0039, Kalax.0565s0020, Kalax.0264s0013, Kalax.0009s0140, Kalax.0182s0025, Kalax.0011s0118, Kalax.1275s0008, Kalax.1297s0008, Kalax.0095s0038,
Kalax.0195s0057, Kalax.0006s0010, Kalax.0112s0055, Kalax.0591s0025, Kalax.0248s0015, Kalax.0640s0012, Kalax.0889s0002, Kalax.0475s0027, Kalax.0704s0017, Kalax.0055s0030, Kalax.0111s0033, Kalax.0868s0023, Kalax.0407s0010, Kalax.0382s0014, Kalax.0432s0025, Kalax.0788s0014, Kalax.0252s0019, Kalax.0263s0017, Kalax.0336s0012, Kalax.0562s0001, Kalax.0111s0052, Kalax.0951s0005, Kalax.0447s0004, Kalax.0043s0106, Kalax.0234s0039,
Kalax.0723s0010, Kalax.0105s0011, Kalax.0044s0098, Kalax.0007s0056, Kalax.0080s0057, Kalax.0143s0019, Kalax.0811s0002, Kalax.0188s0044, Kalax.0395s0017, Kalax.0016s0003, Kalax.0030s0003, Kalax.0171s0035, Kalax.0136s0095, Kalax.0841s0001, Kalax.0051s0082, Kalax.0005s0256, Kalax.0472s0011, Kalax.0082s0072, Kalax.0068s0073, Kalax.0371s0006, Kalax.0023s0164, Kalax.0459s0021, Kalax.0621s0012, Kalax.0229s0012, Kalax.0693s0019,
Kalax.0182s0017, Kalax.0208s0004, Kalax.1294s0001, Kalax.0028s0183, Kalax.0131s0027, Kalax.1495s0004, Kalax.0057s0025, Kalax.0400s0029, Kalax.0152s0017, Kalax.0051s0080, Kalax.0002s0314, Kalax.0004s0247, Kalax.0704s0026, Kalax.1295s0003, Kalax.0041s0001, Kalax.0083s0022, Kalax.0020s0181, Kalax.0036s0035, Kalax.0978s0006, Kalax.0242s0025, Kalax.0081s0093, Kalax.0924s0003, Kalax.0042s0039, Kalax.0911s0011, Kalax.0022s0101,
Kalax.0010s0144, Kalax.1434s0010, Kalax.0056s0073, Kalax.0399s0032, Kalax.0396s0015, Kalax.0360s0003, Kalax.0035s0076, Kalax.0818s0011, Kalax.0447s0001, Kalax.0060s0140, Kalax.0600s0003, Kalax.0035s0008, Kalax.0167s0001, Kalax.0036s0078, Kalax.0299s0003, Kalax.1287s0006, Kalax.0571s0018, Kalax.0560s0012, Kalax.2297s0001, Kalax.1600s0001, Kalax.0550s0017, Kalax.0185s0015, Kalax.0379s0001, Kalax.1204s0009, Kalax.0056s0064,
Kalax.0505s0005, Kalax.0125s0054, Kalax.0767s0021, Kalax.0075s0019, Kalax.0051s0122, Kalax.1323s0002, Kalax.1221s0004, Kalax.0195s0025, Kalax.0316s0027, Kalax.0577s0011, Kalax.0044s0089, Kalax.0132s0040, Kalax.0124s0003, Kalax.0183s0027, Kalax.0303s0014, Kalax.0054s0032, Kalax.0112s0073, Kalax.0193s0007, Kalax.0196s0095, Kalax.0752s0014, Kalax.0195s0021, Kalax.0220s0052, Kalax.0236s0044, Kalax.1213s0006, Kalax.0266s0044,
Kalax.0056s0092, Kalax.0226s0026, Kalax.0169s0052, Kalax.0782s0011, Kalax.1129s0011, Kalax.0438s0027, Kalax.0337s0006, Kalax.0157s0032, Kalax.0085s0025, Kalax.0291s0001, Kalax.0263s0006, Kalax.1191s0012, Kalax.0100s0050, Kalax.0622s0010, Kalax.0076s0041, Kalax.0319s0044, Kalax.0936s0005, Kalax.0100s0070, Kalax.0572s0001, Kalax.0010s0076, Kalax.1320s0002, Kalax.0105s0064, Kalax.0262s0036, Kalax.0272s0021, Kalax.0101s0016,
Kalax.0785s0009, Kalax.0416s0003, Kalax.0335s0039, Kalax.0196s0011, Kalax.0029s0027, Kalax.0011s0096, Kalax.0166s0068, Kalax.0363s0010, Kalax.0051s0063, Kalax.0559s0031, Kalax.0673s0001, Kalax.0251s0018, Kalax.1385s0005, Kalax.0522s0034, Kalax.0165s0012, Kalax.0574s0003, Kalax.0238s0055, Kalax.0464s0040, Kalax.0018s0138, Kalax.0782s0012, Kalax.0064s0019, Kalax.0006s0239, Kalax.0010s0066, Kalax.1082s0008, Kalax.0009s0208,
Kalax.0011s0074, Kalax.0028s0027, Kalax.0101s0031, Kalax.0523s0021, Kalax.0199s0014, Kalax.0306s0029, Kalax.0482s0008, Kalax.1176s0001, Kalax.0024s0109, Kalax.0438s0029, Kalax.0722s0016, Kalax.0091s0039, Kalax.0639s0003, Kalax.0279s0010, Kalax.2038s0001, Kalax.0022s0114, Kalax.0018s0099, Kalax.0622s0031, Kalax.0032s0144, Kalax.0182s0026, Kalax.1171s0006, Kalax.0117s0003, Kalax.0055s0104, Kalax.0322s0062, Kalax.0345s0021,
Kalax.0006s0179, Kalax.0858s0004, Kalax.0002s0247, Kalax.0249s0049, Kalax.0863s0015, Kalax.0956s0006, Kalax.0044s0043, Kalax.1042s0009, Kalax.0381s0018, Kalax.0048s0015, Kalax.0141s0020, Kalax.0007s0161, Kalax.0179s0017, Kalax.0114s0068, Kalax.0230s0045, Kalax.0088s0027, Kalax.1142s0003, Kalax.0904s0019, Kalax.0007s0167, Kalax.0450s0040, Kalax.0435s0042, Kalax.0569s0008, Kalax.0051s0044, Kalax.0473s0013, Kalax.0943s0016,
Kalax.0136s0101, Kalax.0132s0081, Kalax.0116s0062, Kalax.0051s0049, Kalax.0090s0021, Kalax.0177s0071, Kalax.0584s0014, Kalax.0026s0124, Kalax.0249s0041, Kalax.0108s0067, Kalax.0017s0176, Kalax.0138s0062, Kalax.0238s0005, Kalax.0323s0031, Kalax.0018s0054, Kalax.0462s0036, Kalax.0775s0016, Kalax.0199s0031, Kalax.0717s0012, Kalax.0180s0063, Kalax.0104s0078, Kalax.0097s0080, Kalax.0735s0005, Kalax.0990s0002, Kalax.1385s0003,
Kalax.0370s0004, Kalax.0070s0045, Kalax.0883s0007, Kalax.0057s0054, Kalax.1103s0011, Kalax.0015s0190, Kalax.0666s0012, Kalax.0009s0023, Kalax.0249s0021, Kalax.0406s0030, Kalax.0165s0054, Kalax.0105s0041, Kalax.0161s0002, Kalax.0161s0014, Kalax.0920s0009, Kalax.0305s0044, Kalax.0338s0020, Kalax.0107s0028, Kalax.0436s0018, Kalax.0720s0002, Kalax.0082s0040, Kalax.0002s0025, Kalax.1069s0002, Kalax.0182s0009, Kalax.0220s0042,
Kalax.1028s0014, Kalax.0059s0022, Kalax.0024s0133, Kalax.1371s0005, Kalax.0422s0019, Kalax.0011s0216, Kalax.0009s0261, Kalax.0523s0009, Kalax.0016s0066, Kalax.0241s0060, Kalax.0082s0020, Kalax.0089s0023, Kalax.0054s0004, Kalax.0328s0007, Kalax.0350s0005, Kalax.0002s0009, Kalax.0039s0140, Kalax.0328s0017, Kalax.0468s0029, Kalax.1099s0002, Kalax.1043s0009, Kalax.0072s0034, Kalax.0561s0001, Kalax.0411s0032, Kalax.1625s0002

Regulon: Kalax.0179s0003 targets
